Thiamine metabolism in Paenibacillus sp JDR 2
Subsystem of AGORA2 Paenibacillus sp JDR 2, a genome-scale metabolic model of Paenibacillus sp JDR 2, version 2.01. It holds 10 reactions and 10 genes.
Reactions are grouped by the subsystem they have in other AGORA2 strains.

1. 4-amino-5-hydroxymethyl-2-methylpyrimidine synthetase (AHMMPS)
   5-amino-1-(5-phospho-D-ribosyl)imidazole + H2O → 4-Amino-5-hydroxymethyl-2-methylpyrimidine + glycolaldehyde + 0.5 O2 + phosphate  (cytoplasm)
   Genes: PJDR2_RS03790
   MetaNetX MNXR80464

2. hydroxymethylpyrimidine kinase (ATP) (HMPK1), EC 2.7.1.49
   4-Amino-5-hydroxymethyl-2-methylpyrimidine + ATP → 4-Amino-2-methyl-5-phosphomethylpyrimidine + ADP + H+  (cytoplasm)
   Genes: PJDR2_RS27115
   MetaNetX MNXR2985

3. phosphomethylpyrimidine kinase (PMPK), EC 2.7.4.7
   4-Amino-2-methyl-5-phosphomethylpyrimidine + ATP → 2-Methyl-4-amino-5-hydroxymethylpyrimidine diphosphate + ADP  (cytoplasm)
   Genes: PJDR2_RS27115
   MetaNetX MNXR69768

4. thiamine-phosphate diphosphorylase (TMPPP), EC 2.5.1.3
   2-Methyl-4-amino-5-hydroxymethylpyrimidine diphosphate + 4-Methyl-5-(2-phosphoethyl)-thiazole + H+ → Diphosphate + Thiamin monophosphate  (cytoplasm)
   Genes: PJDR2_RS27135
   MetaNetX MNXR55960

5. thiamine-phosphate kinase (TMPK), EC 2.7.4.16
   ATP + Thiamin monophosphate → ADP + Thiamine diphosphate  (cytoplasm)
   Genes: PJDR2_RS05325

6. 4-amino-2-methyl-5-phosphomethylpyrimidine synthetase (AMPMS2)
   5-amino-1-(5-phospho-D-ribosyl)imidazole + H2O + NAD+ → 4-Amino-2-methyl-5-phosphomethylpyrimidine + 2 Formate + 3 H+ + NADH  (cytoplasm)
   MetaNetX MNXR68362

7. Glycine oxidase (GLYO), EC 1.4.3.19
   Glycine + O2 → Hydrogen peroxide + Iminoglycine  (cytoplasm)
   Genes: PJDR2_RS27120
   MetaNetX MNXR94114

8. Glycine oxidase (GLYO1), EC 1.4.3.19, 1.4.3.3
   Glycine + H2O + O2 → glyoxylate + Hydrogen peroxide + Ammonium  (cytoplasm)
   Genes: PJDR2_RS27120

9. thiazole phosphate synthesis (THZPSN)
   ATP + L-cysteine + 1-deoxy-D-xylulose 5-phosphate + L-tyrosine → 4-Hydroxy-benzyl alcohol + 4-Methyl-5-(2-phosphoethyl)-thiazole + L-alanine + AMP + CO2 + H2O + H+ + Diphosphate  (cytoplasm)
   Genes: PJDR2_RS27125 and (PJDR2_RS21945 or PJDR2_RS31580 or PJDR2_RS19765) and unknown genes
   MetaNetX MNXR69971

10. Thiamin Pyrophosphokinase (Ec 2.7.6.2) (TMDPK)
   ATP + Thiamin → AMP + H+ + Thiamine diphosphate  (cytoplasm)
   Genes: PJDR2_RS13415
   KEGG R00619; MetaNetX MNXR104886